Adenosylcobalamin biosynthesis in Qipengyuania oceanensis

Class: Cofactor biosynthesis. Proteins placed by automatic annotation (unreviewed entries).

Sub-pathway: adenosylcobalamin from cob(II)yrinate a,c-diamide
Step 2 of 7: corrinoid adenosyltransferase (EC 2.5.1.17). Genes: GRI48_09505 (A0A844YDT9)
  2 cob(II)yrinate a,c diamide + reduced [electron-transfer flavoprotein] + 2 ATP = 2 adenosylcob(III)yrinate a,c-diamide + 2 triphosphate + oxidized [electron-transfer flavoprotein] + 3 H(+) [RHEA:11528]
  2 cob(II)alamin + reduced [electron-transfer flavoprotein] + 2 ATP = 2 adenosylcob(III)alamin + 2 triphosphate + oxidized [electron-transfer flavoprotein] + 3 H(+) [RHEA:28671]
